Tricarboxylic acid cycle in Microbacterium lushaniae

Class: Carbohydrate metabolism. Proteins placed by automatic annotation (unreviewed entries).

Sub-pathway: succinyl-CoA from 2-oxoglutarate (dehydrogenase route)
Step 1 of 1: dihydrolipoyllysine-residue succinyltransferase (EC 2.3.1.61); oxoglutarate dehydrogenase (succinyl-transferring) (EC 1.2.4.2). Genes: F6J85_04990 (A0A5J6L1S9)
  N(6)-[(R)-dihydrolipoyl]-L-lysyl-[protein] + succinyl-CoA = N(6)-[(R)-S(8)-succinyldihydrolipoyl]-L-lysyl-[protein] + CoA [RHEA:15213]
  N(6)-[(R)-lipoyl]-L-lysyl-[protein] + 2-oxoglutarate + H(+) = N(6)-[(R)-S(8)-succinyldihydrolipoyl]-L-lysyl-[protein] + CO2 [RHEA:12188]

Sub-pathway: succinate from succinyl-CoA (ligase route)
Step 1 of 1: succinate--CoA ligase (ADP-forming) (EC 6.2.1.5); succinate--CoA ligase (GDP-forming) (EC 6.2.1.4). Genes: sucC (F6J85_03850, A0A5J6L1D8), sucD (F6J85_03855, A0A5J6L1K5)
  succinate + ATP + CoA = succinyl-CoA + ADP + phosphate [RHEA:17661]
  GTP + succinate + CoA = succinyl-CoA + GDP + phosphate [RHEA:22120]

Sub-pathway: fumarate from succinate (eukaryal route)
Step 1 of 1: succinate dehydrogenase (EC 1.3.5.1). Genes: F6J85_04395 (A0A5J6L1L2)
  a quinone + succinate = fumarate + a quinol [RHEA:40523]

Sub-pathway: (S)-malate from fumarate
Step 1 of 1: fumarate hydratase (EC 4.2.1.2). Genes: fumC (F6J85_11385, A0A5J6L508)
  (S)-malate = fumarate + H2O [RHEA:12460]

Sub-pathway: oxaloacetate from (S)-malate (quinone route)
Step 1 of 1: malate dehydrogenase (quinone) (EC 1.1.5.4). Genes: mqo (F6J85_12965, A0A5J6L5J3)
  (S)-malate + a quinone = a quinol + oxaloacetate [RHEA:46012]

Sub-pathway: isocitrate from oxaloacetate
Step 1 of 2: citrate synthase (unknown stereospecificity) (EC 2.3.3.16); citrate (Si)-synthase (EC 2.3.3.1). Genes: F6J85_10980 (A0A5J6L4L1), F6J85_15955 (A0A5J6L7K6)
  oxaloacetate + acetyl-CoA + H2O = citrate + CoA + H(+) [RHEA:16845]
Step 2 of 2: aconitate hydratase (EC 4.2.1.3). Genes: F6J85_08725 (A0A5J5JEL8)
  citrate = D-threo-isocitrate [RHEA:10336]
